# Bacterial chemotaxis - Agrobacterium radiobacter
KEGG pathway arai02030
Organism: Agrobacterium radiobacter (Prokaryotes > Bacteria > Alphaproteobacteria > Agrobacterium)
The steps and any description are KEGG's general ones. This genome's genes are matched to them by orthology.
Only part of this genome's gene assignments is listed here.
Class: Cellular Processes > Cell motility

Interactions and regulation (reference wiring, genes placed by orthology):
  Key: -> activation, -| inhibition, => induced expression, =| repressed expression, --- binding, -+- dissociation, ..> indirect effect, -/- lost interaction, ... state change.
  D-Ribose -> ACN9MK_16210 [rbsB]

Genes:
  cheR (ACN9MK_00785): chemotaxis protein methyltransferase CheR [K00575; EC 2.1.1.80]
  motA (ACN9MK_00990): chemotaxis protein MotA [K02556]
  cheD (ACN9MK_00800): chemotaxis protein CheD [K03411; EC 3.5.1.44]
  cheB (ACN9MK_00790): two-component system, chemotaxis family, protein-glutamate methylesterase/glutaminase [K03412; EC 3.1.1.61, 3.5.1.44]
  ACN9MK_16210: substrate-binding domain-containing protein [K10439]
